MapMan bin: Protein homeostasis > proteolysis > serine-type peptidase activities > chloroplast Clp-type protease complex > chaperone component ClpD
Species: Lolium perenne
Database: MapMan bin assignment (PLAZA 5.0)
Identifier: 19.4.2.9.5
Parent bin: Protein homeostasis > proteolysis > serine-type peptidase activities > chloroplast Clp-type protease complex

Genes assigned to this bin (2):
- V3.Lp_chr6_0G3870
- V3.Lp_chr2_0G15168
